Prephenate biosynthesis in Eubacterium ruminantium

Class: Metabolic intermediate biosynthesis. Proteins placed by automatic annotation (unreviewed entries).

Sub-pathway: prephenate from chorismate
Step 1 of 1: prephenate dehydratase (EC 4.2.1.51). Genes: SAMN02745110_00826 (A0A1T4LF47)
  prephenate + H(+) = 3-phenylpyruvate + CO2 + H2O [RHEA:21648]
